Phosphatidylinositol signaling pathway in Cyanistes caeruleus

Class: Signal transduction. Proteins placed by automatic annotation (unreviewed entries).

Member. Genes: INPP4B (A0A8C0VNQ9)
  1D-myo-inositol 3,4-bisphosphate + H2O = 1D-myo-inositol 3-phosphate + phosphate [RHEA:43388]
Member. Genes: INPP4A (A0A8C0VIH4)
  1D-myo-inositol 3,4-bisphosphate + H2O = 1D-myo-inositol 3-phosphate + phosphate [RHEA:43388]
  1D-myo-inositol 1,3,4-trisphosphate + H2O = 1D-myo-inositol 1,3-bisphosphate + phosphate [RHEA:43392]
Member. Genes: INPP4A (A0A8C0VFF5)
  1D-myo-inositol 1,3,4-trisphosphate + H2O = 1D-myo-inositol 1,3-bisphosphate + phosphate [RHEA:43392]
  1D-myo-inositol 3,4-bisphosphate + H2O = 1D-myo-inositol 3-phosphate + phosphate [RHEA:43388]
